# Flagellar assembly - Oleiharenicola sp. Vm1
KEGG pathway olv02040
Organism: Oleiharenicola sp. Vm1 (Prokaryotes > Bacteria > Verrucomicrobiota > Oleiharenicola)
The steps and any description are KEGG's general ones. This genome's genes are matched to them by orthology.
Only part of this genome's gene assignments is listed here.
Class: Cellular Processes > Cell motility

## Genes
- flgB (ACMYLB_17280): flagellar basal-body rod protein FlgB [K02387]
- flgC (ACMYLB_17275): flagellar basal-body rod protein FlgC [K02388]
- flgK (ACMYLB_17465): flagellar hook-associated protein 1 [K02396]
- flhA (ACMYLB_17170): flagellar biosynthesis protein FlhA [K02400]
- fliD (ACMYLB_16990): flagellar hook-associated protein 2 [K02407]
- fliE (ACMYLB_17270): flagellar hook-basal body complex protein FliE [K02408]
- fliF (ACMYLB_17265): flagellar M-ring protein FliF [K02409]
- fliP (ACMYLB_17190): flagellar biosynthesis protein FliP [K02419]
- ACMYLB_17180: flagellar biosynthetic protein FliR [K02421]
- motA (ACMYLB_17150): chemotaxis protein MotA [K02556]
- rpoN (ACMYLB_13850): RNA polymerase sigma-54 factor [K03092]
